Organism: Pseudothioclava arenosa. Proteins placed by automatic annotation (unreviewed entries).

Other members. Genes: CLN94_11365 (A0A2A4CP73)

Pathway: nitrate reduction (assimilation) (nitrogen metabolism) in Pseudothioclava arenosa.
